Organism: Cenchrus purpureus
Source: MapMan bin assignment (PLAZA 5.0)

Genes assigned to this bin (2):
- GWHGAORA029141
- GWHGAORA057317

MapMan bin: Phytohormone action > abscisic acid > biosynthesis > xanthoxin oxidase molybdopterin sulfurase (ABA3)
Identifier: 11.1.1.6
Parent bin: Phytohormone action > abscisic acid > biosynthesis
